L-valine biosynthesis in Cephaloticoccus capnophilus

Class: Amino-acid biosynthesis. Proteins placed by automatic annotation (unreviewed entries).

Sub-pathway: L-valine from pyruvate
Step 1 of 4: acetolactate synthase (EC 2.2.1.6). Genes: AXK12_03465 (A0A139SP96), AXK12_01135 (A0A139ST96)
  2 pyruvate + H(+) = (2S)-2-acetolactate + CO2 [RHEA:25249]
Step 2 of 4: ketol-acid reductoisomerase (NADP(+)) (EC 1.1.1.86); ketol-acid reductoisomerase [NAD(P)(+)] (EC 1.1.1.383). Genes: ilvC (AXK12_01140, A0A139ST71)
  (2R)-2,3-dihydroxy-3-methylbutanoate + NADP(+) = (2S)-2-acetolactate + NADPH + H(+) [RHEA:22068]
  (2R,3R)-2,3-dihydroxy-3-methylpentanoate + NADP(+) = (S)-2-ethyl-2-hydroxy-3-oxobutanoate + NADPH + H(+) [RHEA:13493]
Step 3 of 4: dihydroxy-acid dehydratase (EC 4.2.1.9). Genes: ilvD (AXK12_01480, A0A139ST52)
  (2R)-2,3-dihydroxy-3-methylbutanoate = 3-methyl-2-oxobutanoate + H2O [RHEA:24809]
  (2R,3R)-2,3-dihydroxy-3-methylpentanoate = (S)-3-methyl-2-oxopentanoate + H2O [RHEA:27694]
Step 4 of 4: branched-chain-amino-acid transaminase (EC 2.6.1.42). Genes: ilvE (AXK12_01115, A0A139ST91)
  L-leucine + 2-oxoglutarate = 4-methyl-2-oxopentanoate + L-glutamate [RHEA:18321]
  L-valine + 2-oxoglutarate = 3-methyl-2-oxobutanoate + L-glutamate [RHEA:24813]
  L-isoleucine + 2-oxoglutarate = (S)-3-methyl-2-oxopentanoate + L-glutamate [RHEA:24801]
